Organism: Homo sapiens
Evidence: text mining, prediction, high-throughput screens or automatic expansion of pathway diagrams; not curated as such by hand

Text-mined or predicted regulation:
1. Transcription factors without a cited paper, each regulates transcription of [this gene product]: TCF4 [ENCODE-proximal]

Target: JPT2
Identifier: Q9H910
Protein name: Jupiter microtubule associated homolog 2